7,8-dihydroneopterin triphosphate biosynthesis in Halobacillus alkaliphilus

Class: Cofactor biosynthesis. Proteins placed by automatic annotation (unreviewed entries).

Sub-pathway: 7,8-dihydroneopterin triphosphate from GTP
Step 1 of 1: GTP cyclohydrolase I (EC 3.5.4.16). Genes: folE2 (SAMN05216353_1035, A0A1I2K2G5)
  GTP + H2O = 7,8-dihydroneopterin 3'-triphosphate + formate + H(+) [RHEA:17473]
